Organism: Yoonia vestfoldensis. Proteins placed by automatic annotation (unreviewed entries).

Sub-pathway: 3-deoxy-D-manno-octulosonate from D-ribulose 5-phosphate
Step 2 of 3: 3-deoxy-8-phosphooctulonate synthase (EC 2.5.1.55). Genes: kdsA (LOKVESSMR4R_00564, A0A1Y0E959)
  D-arabinose 5-phosphate + phosphoenolpyruvate + H2O = 3-deoxy-alpha-D-manno-2-octulosonate-8-phosphate + phosphate [RHEA:14053]

Pathway: 3-deoxy-D-manno-octulosonate biosynthesis (carbohydrate biosynthesis) in Yoonia vestfoldensis.
